Ubiquinone biosynthesis in Oxylabes madagascariensis

Class: Cofactor biosynthesis. Proteins placed by automatic annotation (unreviewed entries).

Other members. Genes: Coq8a (OXYMAD_R07050, A0A7L2QKV3), Coq9 (OXYMAD_R02398, A0A7L2RA43)
